Reactions with no subsystem in Saccharina latissima (part 8 of 13)
Subsystem of 16bestgem Saccharina latissima FEMALE, a genome-scale metabolic model of Saccharina latissima. It holds 1049 reactions and 3332 genes.

556. S-adenosyl-L-methionine:tRNA (guanine26-N2/guanine27-N2)-dimethyltransferase
   S-adenosyl-L-methionine + an N2-methylguanine26/guanine27 in tRNA → an N2 dimethylguanine26/guanine27 in tRNA + S-adenosyl-L-homocysteine + H+  (cytosol)
   Genes: (S_latissima_F_contig131_2353_1) or (S_latissima_F_contig6_13768_1) or (S_latissima_F_contig6_13768_1 and S_latissima_F_contig131_2353_1) or (S_latissima_F_contig45_11916_1)

557. S-adenosyl-L-methionine:tRNA (guanine26-N2/guanine27-N2)-dimethyltransferase
   S-adenosyl-L-methionine + an N2 dimethylguanine26/guanine27 in tRNA → an N2-dimethylguanine26/N2-methylguanine27 + S-adenosyl-L-homocysteine + H+  (cytosol)
   Genes: (S_latissima_F_contig131_2353_1) or (S_latissima_F_contig6_13768_1) or (S_latissima_F_contig6_13768_1 and S_latissima_F_contig131_2353_1) or (S_latissima_F_contig45_11916_1)

558. S-adenosyl-L-methionine:tRNA (guanine26-N2/guanine27-N2)-dimethyltransferase
   S-adenosyl-L-methionine + an N2-dimethylguanine26/N2-methylguanine27 → an N2-dimethylguanine26/N2-dimethylguanine27 + S-adenosyl-L-homocysteine + H+  (cytosol)
   Genes: (S_latissima_F_contig131_2353_1) or (S_latissima_F_contig6_13768_1) or (S_latissima_F_contig6_13768_1 and S_latissima_F_contig131_2353_1) or (S_latissima_F_contig45_11916_1)

559. S-adenosyl-L-methionine:tRNA (guanine26-N2/guanine27-N2)-dimethyltransferase
   4 S-adenosyl-L-methionine + a guanine26/guanine27 in tRNA → an N2-dimethylguanine26/N2-dimethylguanine27 + 4 S-adenosyl-L-homocysteine + 4 H+  (cytosol)
   Genes: (S_latissima_F_contig131_2353_1) or (S_latissima_F_contig6_13768_1) or (S_latissima_F_contig6_13768_1 and S_latissima_F_contig131_2353_1) or (S_latissima_F_contig45_11916_1)

560. MJ0883 (gene name)
   S-adenosyl-L-methionine + a guanine37 in tRNA → an N1-methylguanine37 in tRNA + S-adenosyl-L-homocysteine + H+  (cytosol)
   Genes: (S_latissima_F_contig1117_952_1) or (S_latissima_F_contig5_12567_1)

561. S-adenosyl-L-methionine:tRNA (guanine9-N1)-methyltransferase
   S-adenosyl-L-methionine + a guanine9 in tRNA → an N1-methylguanine9 in tRNA + S-adenosyl-L-homocysteine + H+  (cytosol)
   Genes: (S_latissima_F_contig474_12257_1) or (S_latissima_F_contig1286_2152_1)

562. AqTrmI
   2 S-adenosyl-L-methionine + an adenine57/adenine58 in tRNA → 2 S-adenosyl-L-homocysteine + N1-methyladenine57/N1-methyladenine58 in tRNA + 2 H+  (cytosol)
   Genes: (S_latissima_F_contig255_7983_1) or (S_latissima_F_contig1270_2049_1) or (S_latissima_F_contig342_10182_1) or (S_latissima_F_contig381_10825_1)

563. S-adenosyl-L-methionine:tRNA (adenine22-N1)-methyltransferase
   S-adenosyl-L-methionine + an adenine22 in tRNA → N1-methyladenine22 in tRNA + S-adenosyl-L-homocysteine + H+  (cytosol)
   Genes: S_latissima_F_contig1068_569_1 and S_latissima_F_contig1068_570_1

564. GDP-D-glucose phosphorylase
   GDP-α-D-glucose + phosphate ⇌ α-D-glucopyranose 1-phosphate + GDP + H+  (cytosol)
   Genes: S_latissima_F_contig2217_6836_1

565. CrtL-e
   a carotenoid ψ-end group → a carotenoid ε-end group  (cytosol)
   Genes: S_latissima_F_contig17_4577_1

566. CrtL
   a carotenoid ψ-end group → a carotenoid β-end group  (cytosol)
   Genes: S_latissima_F_contig17_4577_1

567. tRNA pseudouridine synthase
   mitochondrial tRNA uridine 27/28 → mitochondrial tRNA pseudouridine 27/28  (cytosol)
   Genes: (S_latissima_F_contig41_11289_1) or (S_latissima_F_contig591_13677_1) or (S_latissima_F_contig653_14310_1)

568. tRNA pseudouridine synthase
   a uridine31 in tRNA → a pseudouridine31 in tRNA  (cytosol)
   Genes: (S_latissima_F_contig653_14310_1) or (S_latissima_F_contig591_13677_1) or (S_latissima_F_contig41_11289_1)

569. Thg1 (ambiguous)
   5'-phospho-ribonucleotide-[tRNAHis] + ATP + GTP + H2O → 5'-phospho-guanosine-ribonucleotide-[tRNAHis] + AMP + 2 diphosphate + H+  (cytosol)
   Genes: S_latissima_F_contig492_12443_1

570. xanthine oxidase (superoxide-forming)
   an organic molecule + H2O + 2 dioxygen → an alcohol + 2 superoxide + 2 H+  (cytosol)
   Genes: (S_latissima_F_contig170_4623_1) or (S_latissima_F_contig57_13454_1 and S_latissima_F_contig57_13452_1) or (S_latissima_F_contig57_13454_1) or (S_latissima_F_contig57_13452_1)

571. RXN-12645
   3-dehydrosphinganine + NADPH + H+ → L-threo-sphinganine + NADP+  (cytosol)
   Genes: (S_latissima_F_contig283_8840_1) or (S_latissima_F_contig345_10208_1)

572. tRNA pseudouridine synthase
   a uridine38/39 in tRNA → a pseudouridine38/39 in tRNA  (cytosol)
   Genes: (S_latissima_F_contig41_11289_1) or (S_latissima_F_contig591_13677_1) or (S_latissima_F_contig123_1774_1 and S_latissima_F_contig123_1773_1) or (S_latissima_F_contig653_14310_1) or (S_latissima_F_contig123_1774_1) or (S_latissima_F_contig123_1773_1) or (S_latissima_F_contig183_5184_1) or (S_latissima_F_contig27_8404_1)

573. S-adenosyl-L-methionine:trans-resveratrol 3,5-O-dimethyltransferase
   2 S-adenosyl-L-methionine + trans-resveratrol → 2 S-adenosyl-L-homocysteine + pterostilbene + 2 H+  (cytosol)
   Genes: S_latissima_F_contig1145_1191_1

574. m7GpppN-mRNA hydrolase
   a 5'-(N7-methyl 5'-triphosphoguanosine)-(ribonucleotide)-[mRNA] + H2O → N7-methylguanosine 5'-diphosphate + a 5'-phosphopurine-[mRNA] + 2 H+  (cytosol)
   Genes: (S_latissima_F_contig2_5910_1) or (S_latissima_F_contig1436_3171_1)

575. m7GpppX diphosphatase
   a 5'-(N7-methyl 5'-triphosphoguanosine)-(ribonucleotide)-[mRNA] + H2O → N7-methylguanosine 5'-phosphate + a diphospho-5'-ribonucleotide-[mRNA] + 2 H+  (cytosol)
   Genes: (S_latissima_F_contig178_4962_1 and S_latissima_F_contig1123_1020_1) or (S_latissima_F_contig464_12116_1)

576. Sulfur:oxygen oxidoreductase
   S-sulfanylglutathione + dioxygen + H2O → glutathione + sulfite + 2 H+  (cytosol)
   Genes: S_latissima_F_contig38_10802_1

577. RXN-18092
   glutathione + glycyl-glycine → γ-L-glutamyl-glycylglycine + L-cysteinylglycine  (cytosol)
   Genes: S_latissima_F_contig361_10495_1

578. RXN-18402
   2-(glutathion-S-yl)-hydroquinone + glutathione → hydroquinone + glutathione disulfide  (cytosol)
   Genes: (S_latissima_F_contig1314_2395_1) or (S_latissima_F_contig826_16123_1)

579. RXN-19611
   glutathione + 2,2-dichloroacetate → S-(2-chlorocarboxymethyl)-glutathione + chloride + H+  (cytosol)
   Genes: (S_latissima_F_contig350_10284_1 and S_latissima_F_contig654_14324_1 and S_latissima_F_contig350_10281_1 and S_latissima_F_contig350_10282_1 and S_latissima_F_contig2491_7806_1 and S_latissima_F_contig350_10283_1 and S_latissima_F_contig350_10285_1 and S_latissima_F_contig654_14326_1 and S_latissima_F_contig350_10280_1 and S_latissima_F_contig654_14325_1) or (S_latissima_F_contig11_806_1) or (S_latissima_F_contig807_15927_1) or (S_latissima_F_contig811_15972_1) or (S_latissima_F_contig370_10642_1) or (S_latissima_F_contig241_7574_1) or (S_latissima_F_contig1130_1099_1) or (S_latissima_F_contig2053_6204_1) or (S_latissima_F_contig264_8258_1) or (S_latissima_F_contig602_13844_1) or (S_latissima_F_contig159_4054_1) or (S_latissima_F_contig1173_1373_1) or (S_latissima_F_contig2167_6620_1 and S_latissima_F_contig1006_73_1 and S_latissima_F_contig1932_5637_1) or (S_latissima_F_contig228_7021_1) or (S_latissima_F_contig3_9208_1) or (S_latissima_F_contig169_4520_1) or (S_latissima_F_contig654_14326_1) or (S_latissima_F_contig350_10283_1) or (S_latissima_F_contig654_14325_1) or (S_latissima_F_contig411_11330_1) or (S_latissima_F_contig2491_7806_1) or (S_latissima_F_contig411_11331_1) or (S_latissima_F_contig350_10285_1) or (S_latissima_F_contig1006_73_1) or (S_latissima_F_contig826_16123_1) or (S_latissima_F_contig654_14324_1) or (S_latissima_F_contig2028_6106_1) or (S_latissima_F_contig94_17124_1) or (S_latissima_F_contig1314_2395_1) or (S_latissima_F_contig1153_1243_1) or (S_latissima_F_contig811_15972_1 and S_latissima_F_contig411_11331_1 and S_latissima_F_contig411_11330_1) or (S_latissima_F_contig701_14871_1) or (S_latissima_F_contig350_10284_1 and S_latissima_F_contig654_14324_1 and S_latissima_F_contig350_10281_1 and S_latissima_F_contig350_10282_1 and S_latissima_F_contig2491_7806_1 and S_latissima_F_contig411_11330_1 and S_latissima_F_contig350_10283_1 and S_latissima_F_contig94_17124_1 and S_latissima_F_contig350_10285_1 and S_latissima_F_contig411_11331_1 and S_latissima_F_contig654_14326_1 and S_latissima_F_contig350_10280_1 and S_latissima_F_contig811_15972_1 and S_latissima_F_contig2167_6620_1 and S_latissima_F_contig654_14325_1 and S_latissima_F_contig1006_73_1 and S_latissima_F_contig1932_5637_1) or (S_latissima_F_contig2329_7251_1) or (S_latissima_F_contig264_8258_1 and S_latissima_F_contig264_8259_1 and S_latissima_F_contig1130_1099_1) or (S_latissima_F_contig272_8487_1) or (S_latissima_F_contig411_11331_1 and S_latissima_F_contig411_11330_1) or (S_latissima_F_contig712_14985_1) or (S_latissima_F_contig264_8259_1) or (S_latissima_F_contig2167_6620_1) or (S_latissima_F_contig350_10280_1) or (S_latissima_F_contig654_14324_1 and S_latissima_F_contig350_10285_1) or (S_latissima_F_contig350_10281_1) or (S_latissima_F_contig1932_5637_1) or (S_latissima_F_contig1051_449_1) or (S_latissima_F_contig1072_619_1)

580. chloride transmembrane transporter
   chloride [cytosol] + H2O [cytosol] + ATP [cytosol] → chloride [extracellular] + phosphate [cytosol] + H+ [cytosol] + ADP [cytosol]
   Genes: (S_latissima_F_contig236_7401_1) or (S_latissima_F_contig1351_2605_1) or (S_latissima_F_contig1004_58_1) or (S_latissima_F_contig230_7156_1) or (S_latissima_F_contig1163_1305_1 and S_latissima_F_contig1163_1304_1) or (S_latissima_F_contig38_10797_1 and S_latissima_F_contig38_10798_1) or (S_latissima_F_contig474_12258_1) or (S_latissima_F_contig114_1159_1 and S_latissima_F_contig2384_7470_1) or (S_latissima_F_contig1163_1304_1) or (S_latissima_F_contig277_8607_1) or (S_latissima_F_contig1107_890_1) or (S_latissima_F_contig38_10797_1) or (S_latissima_F_contig38_10798_1) or (S_latissima_F_contig2264_6995_1) or (S_latissima_F_contig653_14309_1) or (S_latissima_F_contig61_13931_1) or (S_latissima_F_contig1163_1305_1) or (S_latissima_F_contig522_12954_1) or (S_latissima_F_contig136_2646_1) or (S_latissima_F_contig37_10623_1) or (S_latissima_F_contig631_14124_1) or (S_latissima_F_contig338_10074_1) or (S_latissima_F_contig439_11739_1) or (S_latissima_F_contig1509_3593_1) or (S_latissima_F_contig631_14123_1 and S_latissima_F_contig631_14125_1) or (S_latissima_F_contig960_17360_1) or (S_latissima_F_contig11_806_1)

581. intracellularly ATP-gated chloride channel
   chloride [cytosol] + ATP [cytosol] + H2O [cytosol] ⇌ chloride [extracellular] + ADP [cytosol] + phosphate [cytosol] + H+ [cytosol]
   Genes: S_latissima_F_contig474_12258_1

582. CPO
   an organic molecule + chloride + hydrogen peroxide + H+ → an organochlorine compound + 2 H2O  (cytosol)
   Genes: S_latissima_F_contig717_15045_1

583. RXN-19612
   S-(2-chlorocarboxymethyl)-glutathione + H2O → chloride + glyoxylate + glutathione + H+  (cytosol)

584. protein-disulfide reductase (glutathione)
   2 glutathione + S-sulfo-L-cysteine → glutathione disulfide + L-cysteine + sulfite + H+  (cytosol)
   Genes: S_latissima_F_contig2382_7464_1

585. RXN-8315
   H+ + sulfite ⇌ hydrogensulfite  (cytosol)

586. RXN-20693
   2 glutathione + an organic hydroperoxide → glutathione disulfide + H2O + an alcohol  (cytosol)
   Genes: (S_latissima_F_contig1865_5322_1) or (S_latissima_F_contig1161_1287_1) or (S_latissima_F_contig2363_7410_1) or (S_latissima_F_contig221_6816_1) or (S_latissima_F_contig842_16314_1) or (S_latissima_F_contig152_3643_1 and S_latissima_F_contig88_16666_1) or (S_latissima_F_contig122_1699_1) or (S_latissima_F_contig122_1722_1) or (S_latissima_F_contig452_11953_1) or (S_latissima_F_contig152_3643_1) or (S_latissima_F_contig1304_2314_1) or (S_latissima_F_contig122_1722_1 and S_latissima_F_contig194_5652_1) or (S_latissima_F_contig842_16314_1 and S_latissima_F_contig452_11953_1) or (S_latissima_F_contig639_14184_1)

587. RXN0-7010
   glutathione + 6-(glutathion-S-yl)-2-methylhydroquinone → toluquinol + glutathione disulfide  (cytosol)
   Genes: (S_latissima_F_contig1314_2395_1) or (S_latissima_F_contig826_16123_1)

588. rxn03702
   2,3,5,6-tetrachlorohydroquinone + 2 glutathione → 2,3,6-trichlorohydroquinone + chloride + glutathione disulfide  (cytosol)
   Genes: (S_latissima_F_contig1314_2395_1) or (S_latissima_F_contig826_16123_1)

589. rxn03703
   2,3,6-trichlorohydroquinone + 2 glutathione → 2,6-dichlorohydroquinone + chloride + glutathione disulfide + H+  (cytosol)
   Genes: (S_latissima_F_contig1314_2395_1) or (S_latissima_F_contig826_16123_1)

590. 3-isopropylmalate dehydratase
   (2R,3S)-3-isopropylmalate ⇌ (2S)-2-isopropylmalate  (cytosol)
   Genes: (S_latissima_F_contig322_9789_1) or (S_latissima_F_contig987_17582_1) or (S_latissima_F_contig174_4791_1)

591. RXN-13191
   magnesium-protoporphyrin IX 13-monomethyl ester + 3 NADPH + 2 H+ + 3 dioxygen → 3,8-divinyl protochlorophyllide a + 3 NADP+ + 5 H2O  (cytosol)
   Genes: (S_latissima_F_contig2753_8583_1) or (S_latissima_F_contig890_16739_1)

592. RXN1F-72
   3,8-divinyl protochlorophyllide a + NADPH + H+ → protochlorophyllide a + NADP+  (cytosol)
   Genes: S_latissima_F_contig665_14406_1

593. NADPH-protochlorophyllide oxidoreductase
   protochlorophyllide a + NADPH + H+ + hν → chlorophyllide a + NADP+  (cytosol)
   Genes: (S_latissima_F_contig1352_2615_1) or (S_latissima_F_contig370_10631_1)

594. L-threo-7,8-dihydrobiopterin:NADP+ oxidoreductase
   sepiapterin + NADPH + H+ → L-threo-7,8-dihydrobiopterin + NADP+  (cytosol)
   Genes: S_latissima_F_contig49_12390_1

595. RXN-13225
   3 S-adenosyl-L-methionine + an N-terminal-(A/S)PK-[protein] → 3 S-adenosyl-L-homocysteine + an N terminal N,N,N-trimethyl-(A/S)PK-[protein] + 3 H+  (cytosol)
   Genes: S_latissima_F_contig562_13360_1

596. RXN-13226
   2 S-adenosyl-L-methionine + an N-terminal-PPK-[protein] → 2 S-adenosyl-L-homocysteine + an N terminal N,N-dimethyl-PPK-[protein] + 2 H+  (cytosol)
   Genes: S_latissima_F_contig562_13360_1

597. long-chain fatty acid [acyl-carrier-protein] ligase
   tetradecanoate + a soluble [acyl-carrier protein] + ATP → a myristoyl-[acp] + AMP + diphosphate  (cytosol)
   Genes: S_latissima_F_contig1910_5537_1

598. PGP phosphatase
   phosphatidylglycerolphosphate (1-oleoyl, 2-palmitoyl) + H2O → 1-oleoyl-2-palmitoyl-phosphatidylglycerol + phosphate  (cytosol)
   Genes: (S_latissima_F_contig2_5924_1) or (S_latissima_F_contig28_8696_1)

599. 15-cis-phytoene synthase
   2 geranylgeranyl diphosphate → 2 diphosphate + 15-cis-phytoene  (cytosol)
   Genes: (S_latissima_F_contig1816_5121_1) or (S_latissima_F_contig28_8710_1) or (S_latissima_F_contig328_9894_1)

600. 15-cis-phytoene desaturase
   15-cis-phytoene + 2 a plastoquinone → 9,15,9'-tri-cis-ζ-carotene + 2 a plastoquinol  (cytosol)
   Genes: (S_latissima_F_contig336_10041_1) or (S_latissima_F_contig94_17134_1) or (S_latissima_F_contig235_7334_1)

601. RXN-13329
   H+ + 2-iminoacetate + H2O → glyoxylate + ammonium  (cytosol)

602. RXN-13334
   a 1-phosphatidyl-1D-myo-inositol 4-phosphate + H2O → a 1,2-diacyl-sn-glycerol + D-myo-inositol (1,4)-bisphosphate + H+  (cytosol)
   Genes: (S_latissima_F_contig49_12390_1) or (S_latissima_F_contig851_16400_1) or (S_latissima_F_contig1542_3795_1)

603. S-Adenosyl-L-methionine:uroporphyrin-III C-methyltransferase
   2 S-adenosyl-L-methionine + uroporphyrinogen-III → 2 S-adenosyl-L-homocysteine + precorrin-2 + H+  (cytosol)
   Genes: S_latissima_F_contig1123_1017_1

604. eicosapentaenoyl-CoA hydrolase
   (5Z,8Z,11Z,14Z,17Z)-icosapentaenoyl-CoA + H2O → (5Z,8Z,11Z,14Z,17Z)-icosapentaenoate + CoA + H+  (cytosol)
   Genes: (S_latissima_F_contig2104_6405_1) or (S_latissima_F_contig11_793_1)

605. rxn11717
   dihomo γ-linolenoyl-CoA + H2O → di-homo-γ-linolenate + CoA + H+  (cytosol)
   Genes: (S_latissima_F_contig2104_6405_1) or (S_latissima_F_contig11_793_1)

606. RXN-13506
   3 dioxygen + 11-oxo-β-amyrin + 3 a reduced [NADPH-hemoprotein reductase] → glycyrrhetinate + 3 an oxidized [NADPH-hemoprotein reductase] + 4 H2O + H+  (cytosol)
   Genes: S_latissima_F_contig92_16968_1

607. RXN-13588
   3 S-adenosyl-L-methionine + [fructose-bisphosphate aldolase]-lysine → 3 S-adenosyl-L-homocysteine + a [fructose-bisphosphate aldolase]-N6,N6,N6-trimethyl-L-lysine + 3 H+  (cytosol)
   Genes: (S_latissima_F_contig96_17343_1) or (S_latissima_F_contig2069_6240_1)

608. mycophenolic acid O-acyl-glucuronide-ester hydrolase
   mycophenolic acid O-acyl-glucuronide + H2O → mycophenolate + D-glucopyranuronate + H+  (cytosol)
   Genes: S_latissima_F_contig386_10884_1

609. RXN-13684
   a mercapturate + H2O → an L-cysteine-S-conjugate + acetate  (cytosol)
   Genes: (S_latissima_F_contig841_16297_1) or (S_latissima_F_contig796_15848_1)

610. RXN-13685
   2 an oxidized adrenodoxin + NADPH → 2 a reduced adrenodoxin + NADP+ + H+  (cytosol)
   Genes: (S_latissima_F_contig999_17667_1) or (S_latissima_F_contig1157_1259_1) or (S_latissima_F_contig1303_2305_1) or (S_latissima_F_contig1303_2305_1 and S_latissima_F_contig1303_2304_1) or (S_latissima_F_contig3391_10135_1)

611. 3-Hydroxy-2-methylpropanoyl-CoA hydrolase
   3-hydroxy-isobutanoyl-CoA + H2O → 3-hydroxy-isobutanoate + H+ + CoA  (cytosol)
   Genes: (S_latissima_F_contig12_1552_1) or (S_latissima_F_contig1025_221_1)

612. (R)-2-hydroxybutane-1,2,4-tricarboxylate hydro-lyase [(1R,2S)-1-hydroxybutane-1,2,4-tricarboxylate-forming]
   (2R)-homocitrate → (1R,2S)-homoisocitrate  (cytosol)
   Genes: (S_latissima_F_contig174_4791_1) or (S_latissima_F_contig390_10935_1)

613. RXN-13725
   S-adenosyl-L-methionine + thiobenzoate → (S)-methyl thiobenzoate + S-adenosyl-L-homocysteine + H+  (cytosol)
   Genes: predicted_P_fluviatile_contig18_3368_1_vs_S-latissima_F_contig1259;predicted_SJ09773_vs_S-latissima_F_contig1259

614. RXN-13726
   S-adenosyl-L-methionine + thiophenol → thioanisole + S-adenosyl-L-homocysteine  (cytosol)
   Genes: predicted_P_fluviatile_contig18_3368_1_vs_S-latissima_F_contig1259;predicted_SJ09773_vs_S-latissima_F_contig1259

615. RXN-13727
   S-adenosyl-L-methionine + furfuryl thiol → furfuryl methyl sulfide + S-adenosyl-L-homocysteine + H+  (cytosol)
   Genes: predicted_P_fluviatile_contig18_3368_1_vs_S-latissima_F_contig1259;predicted_SJ09773_vs_S-latissima_F_contig1259

616. RXN-13961
   a 14α-methylsteroid + 3 dioxygen + 3 a reduced [NADPH-hemoprotein reductase] → a Δ14steroid + formate + 4 H2O + 3 an oxidized [NADPH-hemoprotein reductase] + H+  (cytosol)
   Genes: S_latissima_F_contig376_10708_1

617. ADAR1
   H+ + an adenine in double-stranded RNA + H2O → a hypoxanthine in double-stranded RNA + ammonium  (cytosol)
   Genes: S_latissima_F_contig53_13056_1

618. ADAR1
   H+ + an adenine37 in tRNAala + H2O ⇌ a hypoxanthine37 in tRNAala + ammonium  (cytosol)
   Genes: (S_latissima_F_contig1758_4854_1) or (S_latissima_F_contig53_13056_1)

619. ADAR1
   H+ + an adenine34 in tRNA + H2O → a hypoxanthine 34 in tRNAs + ammonium  (cytosol)
   Genes: S_latissima_F_contig1059_496_1

620. RXN-14021
   4-deoxy-β-D-gluc-4-enuronosyl-2-sulfate-(1,3)-N-acetyl-β-D-galactosamine + H2O → 5-dehydro-4-deoxy-2-O-sulfo-D-glucuronate + N-acetyl-D-galactosamine  (cytosol)
   Genes: (S_latissima_F_contig554_13279_1) or (S_latissima_F_contig402_11169_1)

621. RXN-14024
   a nucleoside triphosphate + 2 H2O → 2 phosphate + 2 H+ + a nucleoside 5'-monophosphate  (cytosol)
   Genes: (S_latissima_F_contig1517_3632_1 and S_latissima_F_contig1517_3631_1 and S_latissima_F_contig2549_7982_1) or (S_latissima_F_contig491_12433_1) or (S_latissima_F_contig1517_3631_1) or (S_latissima_F_contig1517_3632_1 and S_latissima_F_contig2549_7982_1) or (S_latissima_F_contig325_9834_1)

622. aconitate hydratase, putative / citrate hydro-lyase/aconitase, putative
   citrate ⇌ D-threo-isocitrate  (cytosol)
   Genes: (S_latissima_F_contig390_10935_1) or (S_latissima_F_contig174_4791_1)

623. RXN-14056
   (R)-methylmalonate-semialdehyde ⇌ (S)-methylmalonate-semialdehyde  (cytosol)

624. 2',3'-cyclic-nucleotide 2'-phosphodiesterase
   guanosine 2',3'-cyclic monophosphate + H2O → guanosine 3'-monophosphate + H+  (cytosol)
   Genes: (S_latissima_F_contig39_10930_1 and S_latissima_F_contig39_10929_1) or (S_latissima_F_contig39_10929_1) or (S_latissima_F_contig39_10930_1)

625. Guanosine 3'-phosphate phosphohydrolase
   guanosine 3'-monophosphate + H2O → guanosine + phosphate  (cytosol)
   Genes: S_latissima_F_contig38_10787_1

626. Glycerophosphodiester phosphodiesterase (Glycerophosphoglycerol)
   glycerophosphoglycerol + H2O → glycerol + sn-glycerol 3-phosphate + H+  (cytosol)
   Genes: (S_latissima_F_contig1532_3736_1 and S_latissima_F_contig1532_3737_1 and S_latissima_F_contig428_11578_1) or (S_latissima_F_contig1532_3736_1 and S_latissima_F_contig1532_3737_1) or (S_latissima_F_contig428_11578_1) or (S_latissima_F_contig45_11928_1) or (S_latissima_F_contig490_12420_1) or (S_latissima_F_contig678_14585_1) or (S_latissima_F_contig490_12421_1)

627. 2',3'-cyclic-nucleotide 2'-phosphodiesterase
   uridine 2'3'-cyclic monophosphate + H2O → uridine 3'-monophosphate + H+  (cytosol)
   Genes: (S_latissima_F_contig39_10930_1 and S_latissima_F_contig39_10929_1) or (S_latissima_F_contig39_10929_1) or (S_latissima_F_contig39_10930_1)

628. Uridine 3'-monophosphate phosphohydrolase
   uridine 3'-monophosphate + H2O → uridine + phosphate  (cytosol)
   Genes: S_latissima_F_contig38_10787_1

629. GTP:uridine 5'-phosphotransferase
   GTP + uridine → H+ + UMP + GDP  (cytosol)
   Genes: (S_latissima_F_contig2196_6732_1) or (S_latissima_F_contig694_14744_1) or (S_latissima_F_contig4074_11255_1) or (S_latissima_F_contig331_9960_1) or (S_latissima_F_contig321_9740_1 and S_latissima_F_contig321_9739_1) or (S_latissima_F_contig677_14570_1)

630. 2',3'-cyclic-nucleotide 2'-phosphodiesterase
   cytidine 2',3'-cyclic monophosphate + H2O → cytidine-3'-monophosphate + H+  (cytosol)
   Genes: (S_latissima_F_contig39_10930_1 and S_latissima_F_contig39_10929_1) or (S_latissima_F_contig39_10929_1) or (S_latissima_F_contig39_10930_1)

631. Cytidine 3'-phosphate phosphohydrolase
   H2O + cytidine-3'-monophosphate → cytidine + phosphate  (cytosol)
   Genes: S_latissima_F_contig38_10787_1

632. GTP:cytidine 5'-phosphotransferase
   cytidine + GTP → H+ + CMP + GDP  (cytosol)
   Genes: (S_latissima_F_contig4074_11255_1) or (S_latissima_F_contig331_9960_1) or (S_latissima_F_contig2196_6732_1) or (S_latissima_F_contig694_14744_1) or (S_latissima_F_contig321_9740_1 and S_latissima_F_contig321_9739_1) or (S_latissima_F_contig677_14570_1)

633. 2',3'-cyclic-nucleotide 2'-phosphodiesterase
   adenosine 2',3'-cyclic monophosphate + H2O → H+ + adenosine 3'-monophosphate  (cytosol)
   Genes: (S_latissima_F_contig39_10930_1 and S_latissima_F_contig39_10929_1) or (S_latissima_F_contig39_10929_1) or (S_latissima_F_contig39_10930_1)

634. 3'-Adenosine monophosphate phosphohydrolase
   adenosine 3'-monophosphate + H2O → adenosine + phosphate  (cytosol)
   Genes: S_latissima_F_contig38_10787_1

635. RXN-14117
   phosphoenolpyruvate + GDP + H+ → pyruvate + GTP  (cytosol)
   Genes: (S_latissima_F_contig1987_5863_1) or (S_latissima_F_contig3892_10900_1) or (S_latissima_F_contig340_10161_1) or (S_latissima_F_contig2708_8459_1) or (S_latissima_F_contig1409_2996_1)

636. RXN-14129
   H+ + 5-fluorocytosine + H2O → 5-fluorouracil + ammonium  (cytosol)
   Genes: S_latissima_F_contig6_13765_1 and S_latissima_F_contig1059_496_1

637. Glycerophosphodiester phosphodiesterase (Glycerophosphoserine)
   glycerophosphoserine + H2O → H+ + sn-glycerol 3-phosphate + L-serine  (cytosol)
   Genes: (S_latissima_F_contig1532_3736_1 and S_latissima_F_contig1532_3737_1) or (S_latissima_F_contig428_11578_1) or (S_latissima_F_contig490_12420_1) or (S_latissima_F_contig678_14585_1) or (S_latissima_F_contig1532_3736_1 and S_latissima_F_contig1532_3737_1 and S_latissima_F_contig428_11578_1) or (S_latissima_F_contig45_11928_1) or (S_latissima_F_contig490_12421_1)

638. L-serine ammonia-lyase
   L-serine → pyruvate + ammonium  (cytosol)
   Genes: (S_latissima_F_contig1759_4857_1) or (S_latissima_F_contig212_6485_1) or (S_latissima_F_contig299_9195_1) or (S_latissima_F_contig2488_7781_1)

639. RXN-16003
   L-serine + NADP+ → 2-aminoacetaldehyde + NADPH + CO2  (cytosol)
   Genes: S_latissima_F_contig41_11304_1

640. L-Serine hydro-lyase (adding indoleglycerol-phosphate)
   L-serine + (1S,2R)-1-C-(indol-3-yl)glycerol 3-phosphate → L-tryptophan + H2O + D-glyceraldehyde 3-phosphate  (cytosol)
   Genes: (S_latissima_F_contig252_7917_1) or (S_latissima_F_contig353_10345_1) or (S_latissima_F_contig2488_7781_1) or (S_latissima_F_contig299_9195_1)

641. 2,5-diamino-6-ribosylamino-4(3H)-pyrimidinone 5'-phosphate reductase (nadph)
   2,5-diamino-6-(5-phospho-D-ribosylamino)pyrimidin-4(3H)-one + NADPH + H+ → 2,5-diamino-6-(5-phospho-D-ribitylamino)pyrimidin-4(3H)-one + NADP+  (cytosol)
   Genes: S_latissima_F_contig2205_6795_1

642. RXN-14192
   phosphoenolpyruvate + dADP + H+ → pyruvate + dATP  (cytosol)
   Genes: (S_latissima_F_contig2708_8459_1) or (S_latissima_F_contig3892_10900_1) or (S_latissima_F_contig1987_5863_1) or (S_latissima_F_contig340_10161_1) or (S_latissima_F_contig1409_2996_1)

643. 5-Methylcytosine aminohydrolase
   5-methylcytosine + H2O + H+ → thymine + ammonium  (cytosol)
   Genes: S_latissima_F_contig6_13765_1 and S_latissima_F_contig1059_496_1

644. RXN-14198
   dCTP + 2 H2O → dCMP + 2 phosphate + 2 H+  (cytosol)
   Genes: (S_latissima_F_contig1517_3632_1 and S_latissima_F_contig1517_3631_1 and S_latissima_F_contig2549_7982_1) or (S_latissima_F_contig325_9834_1)

645. RXN-14199
   dUTP + 2 H2O → dUMP + 2 phosphate + 2 H+  (cytosol)
   Genes: (S_latissima_F_contig1517_3632_1 and S_latissima_F_contig1517_3631_1 and S_latissima_F_contig2549_7982_1) or (S_latissima_F_contig325_9834_1)

646. RXN-14200
   dTTP + 2 H2O → dTMP + 2 phosphate + 2 H+  (cytosol)
   Genes: (S_latissima_F_contig1517_3632_1 and S_latissima_F_contig1517_3631_1 and S_latissima_F_contig2549_7982_1) or (S_latissima_F_contig325_9834_1)

647. GTP diphosphohydrolase
   GTP + 2 H2O → GMP + 2 phosphate + 2 H+  (cytosol)
   Genes: (S_latissima_F_contig1517_3632_1 and S_latissima_F_contig1517_3631_1 and S_latissima_F_contig2549_7982_1) or (S_latissima_F_contig325_9834_1)

648. RXN-14207
   phosphoenolpyruvate + dGDP + H+ → pyruvate + dGTP  (cytosol)
   Genes: (S_latissima_F_contig1987_5863_1) or (S_latissima_F_contig3892_10900_1) or (S_latissima_F_contig340_10161_1) or (S_latissima_F_contig2708_8459_1) or (S_latissima_F_contig1409_2996_1)

649. dGTPase
   H2O + dGTP → H+ + triphosphate + 2'-deoxyguanosine  (cytosol)
   Genes: S_latissima_F_contig475_12275_1

650. RXN-14208
   dGTP + 2 H2O → dGMP + 2 phosphate + 2 H+  (cytosol)
   Genes: (S_latissima_F_contig1517_3632_1 and S_latissima_F_contig1517_3631_1 and S_latissima_F_contig2549_7982_1) or (S_latissima_F_contig325_9834_1)

651. Nicotinate D-ribonucleotide phosphohydrolase
   β-nicotinate D-ribonucleotide + H2O → β-D-ribosylnicotinate + phosphate  (cytosol)
   Genes: (S_latissima_F_contig250_7869_1 and S_latissima_F_contig250_7870_1) or (S_latissima_F_contig1008_85_1) or (S_latissima_F_contig84_16273_1) or (S_latissima_F_contig1091_743_1) or (S_latissima_F_contig250_7869_1) or (S_latissima_F_contig91_16911_1 and S_latissima_F_contig91_16912_1) or (S_latissima_F_contig1232_1802_1 and S_latissima_F_contig962_17386_1)

652. 5-amino-4-imidazolecarboxamide phosphoribosyltransferase
   5-amino-4-imidazolecarboxyamide + 5-phospho-α-D-ribose 1-diphosphate → 5-amino-1-(5-phospho-D-ribosyl)imidazole-4-carboxamide + diphosphate  (cytosol)
   Genes: S_latissima_F_contig45_11930_1

653. RXN-14283
   maltoheptaose + H2O → maltohexaose + D-glucopyranose  (cytosol)
   Genes: (S_latissima_F_contig1065_545_1) or (S_latissima_F_contig55_13224_1) or (S_latissima_F_contig598_13750_1)

654. Maltodextrin glucosidase (maltohexaose)
   maltohexaose + H2O → maltopentaose + D-glucopyranose  (cytosol)
   Genes: (S_latissima_F_contig1065_545_1) or (S_latissima_F_contig55_13224_1) or (S_latissima_F_contig598_13750_1)

655. Maltodextrin glucosidase (maltopentaose)
   maltopentaose + H2O → maltotetraose + D-glucopyranose  (cytosol)
   Genes: (S_latissima_F_contig1065_545_1) or (S_latissima_F_contig55_13224_1) or (S_latissima_F_contig598_13750_1)

656. RXN-14341
   a peptide with an internal Lys-Lys bond + H2O → a peptide with L-lysine-L-lysine at the C-terminal + a peptide  (cytosol)
   Genes: (S_latissima_F_contig1226_1756_1) or (S_latissima_F_contig186_5311_1) or (S_latissima_F_contig475_12274_1) or (S_latissima_F_contig704_14885_1)

657. RXN-14342
   a peptide with an internal L-Lys-L-Arg motif + H2O → a peptide with lysine-arginine at the C-terminal + a peptide  (cytosol)
   Genes: (S_latissima_F_contig1226_1756_1) or (S_latissima_F_contig186_5311_1) or (S_latissima_F_contig475_12274_1) or (S_latissima_F_contig704_14885_1)

658. rxn02265
   preuroporphyrinogen → uroporphyrinogen-I + H2O  (cytosol)

659. Uroporphyrinogen I carboxy-lyase
   uroporphyrinogen-I + 4 H+ → coproporphyrinogen I + 4 CO2  (cytosol)
   Genes: (S_latissima_F_contig6_13783_1) or (S_latissima_F_contig49_12405_1) or (S_latissima_F_contig6_13780_1) or (S_latissima_F_contig136_2643_1) or (S_latissima_F_contig49_12404_1)

660. RXN-14455
   Cu+ [cytosol] + ATP [cytosol] + H2O [cytosol] → Cu+ [extracellular] + ADP [cytosol] + phosphate [cytosol] + H+ [cytosol]
   Genes: (S_latissima_F_contig930_17077_1) or (S_latissima_F_contig953_17269_1) or (S_latissima_F_contig953_17270_1) or (S_latissima_F_contig416_11390_1) or (S_latissima_F_contig2330_7267_1)

661. RXN-14503
   aldehydo-D-xylose ⇌ D-xylopyranose  (cytosol)

662. D-xylose:NADP+ 1-oxidoreductase
   D-xylopyranose + NADP+ ⇌ D-xylono-1,5-lactone + NADPH + H+  (cytosol)
   Genes: (S_latissima_F_contig2724_8496_1) or (S_latissima_F_contig1006_69_1) or (S_latissima_F_contig2753_8582_1)

663. RXN-22817
   D-Xylf ⇌ D-xylopyranose  (cytosol)

664. RXN-14549
   S-adenosyl-L-methionine + adenine2142 in 25S rRNA → N1-methyladenine2142 in 25S rRNA + S-adenosyl-L-homocysteine + H+  (cytosol)
   Genes: S_latissima_F_contig236_7376_1

665. RXN-14550
   S-adenosyl-L-methionine + adenine645 in 25S rRNA → N1-methyladenine645 in 25S rRNA + S-adenosyl-L-homocysteine + H+  (cytosol)
   Genes: S_latissima_F_contig1055_478_1

666. RXN-14727
   propionamide + H2O → propanoate + ammonium  (cytosol)
   Genes: (S_latissima_F_contig260_8140_1) or (S_latissima_F_contig5_12543_1) or (S_latissima_F_contig79_15800_1 and S_latissima_F_contig2088_6308_1)

667. Acetamide amidohydrolase
   H2O + acetamide → acetate + ammonium  (cytosol)
   Genes: (S_latissima_F_contig260_8140_1) or (S_latissima_F_contig5_12543_1) or (S_latissima_F_contig79_15800_1 and S_latissima_F_contig2088_6308_1)

668. RXN-14744
   testosterone + 3 a reduced [NADPH-hemoprotein reductase] + 3 dioxygen → 17β-estradiol + 3 an oxidized [NADPH-hemoprotein reductase] + 4 H2O + formate + H+  (cytosol)
   Genes: S_latissima_F_contig1382_2838_1

669. RXN-14746
   androstenedione + 3 a reduced [NADPH-hemoprotein reductase] + 3 dioxygen → estrone + 3 an oxidized [NADPH-hemoprotein reductase] + 4 H2O + formate + H+  (cytosol)
   Genes: S_latissima_F_contig1382_2838_1

670. RXN-14904
   α-D-ribofuranose ⇌ β-D-ribofuranose  (cytosol)

671. ribose pyranase
   β-D-ribofuranose ⇌ aldehydo-D-ribose  (cytosol)

672. RXN-14883
   aldehydo-D-ribose ⇌ D-ribopyranose  (cytosol)

673. RXN-14906
   ATP + a [protein]-L-threonine → ADP + a [protein] L-threonine phosphate + H+  (cytosol)
   Genes: (S_latissima_F_contig13_2252_1 and S_latissima_F_contig167_4466_1) or (S_latissima_F_contig159_4032_1 and S_latissima_F_contig1407_2988_1 and S_latissima_F_contig1407_2987_1) or (S_latissima_F_contig110_868_1) or (S_latissima_F_contig973_17480_1) or (S_latissima_F_contig393_10993_1) or (S_latissima_F_contig582_13592_1) or (S_latissima_F_contig520_12931_1) or (S_latissima_F_contig2873_8928_1) or (S_latissima_F_contig1407_2988_1) or (S_latissima_F_contig2875_8929_1) or (S_latissima_F_contig39_10905_1) or (S_latissima_F_contig718_15059_1) or (S_latissima_F_contig23_7128_1) or (S_latissima_F_contig90_16827_1) or (S_latissima_F_contig285_8891_1) or (S_latissima_F_contig241_7570_1) or (S_latissima_F_contig44_11761_1) or (S_latissima_F_contig337_10061_1) or (S_latissima_F_contig57_13456_1) or (S_latissima_F_contig2806_8737_1) or (S_latissima_F_contig1008_81_1) or (S_latissima_F_contig198_5818_1) or (S_latissima_F_contig1141_1178_1) or (S_latissima_F_contig852_16416_1) or (S_latissima_F_contig77_15539_1 and S_latissima_F_contig136_2662_1 and S_latissima_F_contig77_15540_1)

674. RXN0-1241
   S-adenosyl-L-methionine + a [release factor]-L-glutamine → a [release factor]-N5-methyl-L-glutamine + S-adenosyl-L-homocysteine + H+  (cytosol)
   Genes: (S_latissima_F_contig71_14931_1) or (S_latissima_F_contig1516_3624_1) or (S_latissima_F_contig86_16469_1) or (S_latissima_F_contig1467_3374_1) or (S_latissima_F_contig428_11579_1)

675. D-aminoacyl-tRNA deacylase
   a D-aminoacyl-[tRNA] + H2O → a D-amino acid + an uncharged tRNA + H+  (cytosol)
   Genes: (S_latissima_F_contig2814_8780_1) or (S_latissima_F_contig359_10441_1)

676. RXN-15120
   S-adenosyl-L-methionine + an N-terminal-(A/S/P)PK-[protein] → S-adenosyl-L-homocysteine + an N-terminal-N-methyl-(A/S/P)PK-[protein] + H+  (cytosol)
   Genes: S_latissima_F_contig562_13360_1

677. RXN-15306
   S-adenosyl-L-methionine + 2,7-dihydroxy-5-methyl-1-naphthoate → S-adenosyl-L-homocysteine + 2-hydroxy-7-methoxy-5-methyl-1-naphthoate + H+  (cytosol)
   Genes: (S_latissima_F_contig390_10949_1) or (S_latissima_F_contig1668_4441_1)

678. glucose-6-phosphatase
   α-D-glucose 6-phosphate + H2O → α-D-glucopyranose + phosphate  (cytosol)
   Genes: S_latissima_F_contig158_3982_1

679. RXN-15565
   an [E1 ubiquitin-activating enzyme]-S-ubiquitinyl-L-cysteine + an N-terminal amino acyl-[protein] → an N-terminal-monoubiquitinyl-[protein] + an [E1 ubiquitin-activating enzyme]-L-cysteine + H+  (cytosol)
   Genes: (S_latissima_F_contig144_3208_1) or (S_latissima_F_contig1659_4388_1) or (S_latissima_F_contig71_14931_1) or (S_latissima_F_contig144_3209_1) or (S_latissima_F_contig144_3208_1 and S_latissima_F_contig144_3209_1) or (S_latissima_F_contig1659_4388_1 and S_latissima_F_contig71_14931_1)

680. Fe(III):ascorbate oxidorectuctase (electron-translocating)
   L-ascorbate [cytosol] + Fe3+ [extracellular] → monodehydroascorbate radical [cytosol] + Fe2+ [extracellular]
   Genes: (S_latissima_F_contig623_14044_1) or (S_latissima_F_contig623_14049_1)

681. RXN-15703
   pseudouridine 5'-phosphate + H2O → pseudouridine + phosphate  (cytosol)
   Genes: S_latissima_F_contig52_12886_1

682. RXN-15842
   S-adenosyl-L-methionine + a guanine1575 in 18S tRNA → S-adenosyl-L-homocysteine + an N7-methylguanine1575 in 18S rRNA  (cytosol)
   Genes: (S_latissima_F_contig1460_3353_1) or (S_latissima_F_contig17_4580_1) or (S_latissima_F_contig249_7792_1) or (S_latissima_F_contig249_7793_1) or (S_latissima_F_contig249_7792_1 and S_latissima_F_contig249_7793_1)